Pathway: Phenazine biosynthesis - Chitinibacter mangrovi
KEGG pathway cmav00405
Organism: Chitinibacter mangrovi (Prokaryotes > Bacteria > Betaproteobacteria > Chitinibacter)
The steps and any description are KEGG's general ones. This genome's genes are matched to them by orthology.
Only part of this genome's gene assignments is listed here.
Class: Metabolism > Biosynthesis of other secondary metabolites

## Reactions
  Chorismate => Anthranilate. Chorismate + L-Glutamine <=> Anthranilate + Pyruvate + L-Glutamate (R00986, EC 4.1.3.27). Catalysed by anthranilate synthase component I: trpE (ABHF33_15650).
